L-valine biosynthesis in Photobacterium sanctipauli

Class: Amino-acid biosynthesis. Proteins placed by automatic annotation (unreviewed entries).

Sub-pathway: L-valine from pyruvate
Step 1 of 4: acetolactate synthase (EC 2.2.1.6). Genes: C9I98_24005 (A0A2T3NCC9), C9I98_21010 (A0A2T3NIQ4), C9I98_21015 (A0A2T3NIS8)
  2 pyruvate + H(+) = (2S)-2-acetolactate + CO2 [RHEA:25249]
Step 2 of 4: ketol-acid reductoisomerase (NADP(+)) (EC 1.1.1.86); ketol-acid reductoisomerase [NAD(P)(+)] (EC 1.1.1.383). Genes: ilvC (C9I98_22390, A0A2T3NF00)
  (2R)-2,3-dihydroxy-3-methylbutanoate + NADP(+) = (2S)-2-acetolactate + NADPH + H(+) [RHEA:22068]
  (2R,3R)-2,3-dihydroxy-3-methylpentanoate + NADP(+) = (S)-2-ethyl-2-hydroxy-3-oxobutanoate + NADPH + H(+) [RHEA:13493]
Step 3 of 4: dihydroxy-acid dehydratase (EC 4.2.1.9). Genes: ilvD (C9I98_23990, A0A2T3NCC2)
  (2R,3R)-2,3-dihydroxy-3-methylpentanoate = (S)-3-methyl-2-oxopentanoate + H2O [RHEA:27694]
  (2R)-2,3-dihydroxy-3-methylbutanoate = 3-methyl-2-oxobutanoate + H2O [RHEA:24809]
Step 4 of 4: branched-chain-amino-acid transaminase (EC 2.6.1.42). Genes: ilvE (C9I98_23995, A0A2T3NCC8)
  L-isoleucine + 2-oxoglutarate = (S)-3-methyl-2-oxopentanoate + L-glutamate [RHEA:24801]
  L-valine + 2-oxoglutarate = 3-methyl-2-oxobutanoate + L-glutamate [RHEA:24813]
  L-leucine + 2-oxoglutarate = 4-methyl-2-oxopentanoate + L-glutamate [RHEA:18321]
